DUMP biosynthesis in Slackia isoflavoniconvertens

Class: Pyrimidine metabolism. Proteins placed by automatic annotation (unreviewed entries).

Sub-pathway: dUMP from dCTP (dUTP route)
Step 2 of 2: dUTP diphosphatase (EC 3.6.1.23). Genes: dut (DMP05_03110, A0A3N0IGX1)
  dUTP + H2O = dUMP + diphosphate + H(+) [RHEA:10248]
